L-threonine degradation via oxydo-reductase pathway in Chryseobacterium flavum

Class: Amino-acid degradation. Proteins placed by automatic annotation (unreviewed entries).

Sub-pathway: glycine from L-threonine
Step 2 of 2: glycine C-acetyltransferase (EC 2.3.1.29). Genes: kbl (DRF59_19715, A0A3D9CG66)
  glycine + acetyl-CoA = (2S)-2-amino-3-oxobutanoate + CoA [RHEA:20736]
